Organism: Arcticibacter svalbardensis MN12-7. Proteins placed by automatic annotation (unreviewed entries).

Member: galactokinase (EC 2.7.1.6). Genes: galK (ADIARSV_0319, R9GXC6)
  alpha-D-galactose + ATP = alpha-D-galactose 1-phosphate + ADP + H(+) [RHEA:13553]
Member: UDP-glucose 4-epimerase (EC 5.1.3.2). Genes: ADIARSV_2235 (R9GS15)
  UDP-alpha-D-glucose = UDP-alpha-D-galactose [RHEA:22168]

Pathway: galactose metabolism (carbohydrate metabolism) in Arcticibacter svalbardensis MN12-7.
